Cornified envelope formation - Oncorhynchus masou masou (cherry salmon)
KEGG pathway omm04382
Organism: Oncorhynchus masou masou (cherry salmon) (Eukaryotes > Animals > Fishes > other Teleostei)
Derived from the reference map by orthology, which does not show that the pathway is active here.
Class: Organismal Systems > Development and regeneration

Interactions and regulation (reference wiring, genes placed by orthology)
* Ultra-long-chain omega-hydroxy fatty acid binds 135513028 [DSG2]/135513088 [DSG2]/135558787 [DSG2].

Genes
* 135505825: serine palmitoyltransferase 2-like [K00654; EC 2.3.1.50]
* sptlc2a (135507849): (RefSeq) serine palmitoyltransferase 2 isoform X1 [K00654; EC 2.3.1.50]
* sptlc1 (135518391): (RefSeq) serine palmitoyltransferase 1 [K00654; EC 2.3.1.50]
* 135557922: serine palmitoyltransferase 2-like [K00654; EC 2.3.1.50]
* sptlc3 (135559429): (RefSeq) serine palmitoyltransferase 3 [K00654; EC 2.3.1.50]
* ugcg (135518432): (RefSeq) ceramide glucosyltransferase [K00720; EC 2.4.1.80]
* gba1 (135521808): (RefSeq) lysosomal acid glucosylceramidase isoform X1 [K01201; EC 3.2.1.45]
* 135509231: furin-like [K01349; EC 3.4.21.75]
* 135511448: furin-like [K01349; EC 3.4.21.75]
* 135524269: furin-like [K01349; EC 3.4.21.75]
* 135525035: furin-like [K01349; EC 3.4.21.75]
* 135549747: furin-1-like [K01349; EC 3.4.21.75]
* 135558652: furin-1-like [K01349; EC 3.4.21.75]
* 135510439: calpain-1 catalytic subunit-like [K01367; EC 3.4.22.52]
* 135516177: calpain-1 catalytic subunit-like [K01367; EC 3.4.22.52]
* 135523367: calpain-1 catalytic subunit-like [K01367; EC 3.4.22.52]
* zgc:136872 (135525512): (RefSeq) calpain-1 catalytic subunit [K01367; EC 3.4.22.52]
* 135525513: calpain-1 catalytic subunit-like [K01367; EC 3.4.22.52]
* 135528928: calpain-1 catalytic subunit-like [K01367; EC 3.4.22.52]
* si:dkeyp-50d11.2 (135544151): (RefSeq) calpain-1 catalytic subunit [K01367; EC 3.4.22.52]
* 135546195: bleomycin hydrolase-like isoform X1 [K01372; EC 3.4.22.40]
* 135552679: bleomycin hydrolase-like [K01372; EC 3.4.22.40]
* 135540106: protein-arginine deiminase type-2-like [K01481; EC 3.5.3.15]
* 135542058: protein-arginine deiminase type-2-like isoform X1 [K01481; EC 3.5.3.15]
* hal (135508972): (RefSeq) histidine ammonia-lyase [K01745; EC 4.3.1.3]
* 135514906: histidine ammonia-lyase-like [K01745; EC 4.3.1.3]
* 135546047: serine/threonine-protein phosphatase 2A regulatory subunit A [K03456]
* ppp2r1bb (135552517): serine/threonine-protein phosphatase 2A regulatory subunit A [K03456]
* 135507200: serine/threonine-protein phosphatase 2A 55 kDa regulatory subunit B gamma isoform-like [K04354]
* ppp2r2bb (135548788): protein phosphatase 2, regulatory subunit B, beta b isoform X1 [K04354]
* ppp2cb (135518345): (RefSeq) serine/threonine-protein phosphatase 2A catalytic subunit beta isoform [K04382; EC 3.1.3.16]
* 135526730: serine/threonine-protein phosphatase 2A catalytic subunit alpha isoform-like [K04382; EC 3.1.3.16]
* 135544746: serine/threonine-protein phosphatase 2A catalytic subunit beta isoform-like [K04382; EC 3.1.3.16]
* 135545494: serine/threonine-protein phosphatase 2A catalytic subunit alpha isoform-like isoform X1 [K04382; EC 3.1.3.16]
* 135546260: serine/threonine-protein phosphatase 2A catalytic subunit beta isoform-like isoform X1 [K04382; EC 3.1.3.16]
* 135548835: serine/threonine-protein phosphatase 2A catalytic subunit alpha isoform-like [K04382; EC 3.1.3.16]
* 135550945: serine/threonine-protein phosphatase 2A catalytic subunit alpha isoform-like isoform X1 [K04382; EC 3.1.3.16]
* kdsr (135513216): (RefSeq) 3-ketodihydrosphingosine reductase [K04708; EC 1.1.1.102]
* 135512938: protein-glutamine gamma-glutamyltransferase K-like [K05619; EC 2.3.2.13]
* 135556375: protein-glutamine gamma-glutamyltransferase K-like [K05619; EC 2.3.2.13]
* 135558975: protein-glutamine gamma-glutamyltransferase K-like isoform X1 [K05619; EC 2.3.2.13]
* tgm5l (135539568): (RefSeq) transglutaminase 5, like [K05622; EC 2.3.2.13]
* 135541356: LOW QUALITY PROTEIN: protein-glutamine gamma-glutamyltransferase 2-like [K05622; EC 2.3.2.13]
* 135541357: protein-glutamine gamma-glutamyltransferase 2-like [K05622; EC 2.3.2.13]
* abca12 (135519284): ATP-binding cassette, subfamily A (ABC1), member 12 [K05646]
* 135509939: claudin-7-A-like [K06087]
* 135513286: claudin-18-like [K06087]
* 135514654: claudin-19-like isoform X1 [K06087]
* cldn2 (135514673): claudin-2 [K06087]
* 135518132: claudin-4-like [K06087]
* 135519432: claudin-10-like [K06087]
* 135521745: claudin-12-like [K06087]
* 135522770: claudin-11-like [K06087]
* 135525342: claudin-1-like [K06087]
* cldn23l (135526997): claudin-23 [K06087]
* 135534535: claudin-4-like [K06087]
* 135534912: claudin-4-like [K06087]
* 135543043: claudin-10-like [K06087]
* 135543542: claudin-34-like [K06087]
* 135544078: claudin-4-like [K06087]
* 135544590: claudin-4-like [K06087]
* 135546420: claudin-4-like [K06087]
* 135546973: claudin-14-like [K06087]
* 135547005: claudin-10-like [K06087]
* 135550457: claudin-7-B-like [K06087]
* 135556837: claudin-18-like [K06087]
* 135557436: claudin-20 [K06087]
* 135513238: occludin [K06088]
* oclnb (135513748): occludin [K06088]
* 135510317: LOW QUALITY PROTEIN: collagen alpha-5(IV) chain-like [K06237]
* 135510318: LOW QUALITY PROTEIN: collagen alpha-6(IV) chain-like [K06237]
* col4a3 (135514643): (RefSeq) collagen alpha-5(IV) chain isoform X1 [K06237]
* 135516103: LOW QUALITY PROTEIN: collagen alpha-5(IV) chain-like [K06237]
* 135516104: collagen alpha-6(IV) chain-like isoform X1 [K06237]
* 135516726: collagen alpha-5(IV) chain-like [K06237]
* 135519083: collagen alpha-2(IV) chain-like [K06237]
* 135519084: collagen alpha-1(IV) chain-like [K06237]
* 135547376: collagen alpha-2(IV) chain-like [K06237]
* 135547377: collagen alpha-1(IV) chain-like [K06237]
* col4a4 (135552459): (RefSeq) collagen alpha-4(IV) chain isoform X1 [K06237]
* 135558096: collagen alpha-4(IV) chain-like [K06237]
* 135558396: collagen alpha-5(IV) chain-like isoform X1 [K06237]
* 135539706: laminin, beta 3 [K06244]
* lamb3 (135541574): laminin, beta 3 [K06244]
* 135558674: laminin subunit gamma-2-like isoform X1 [K06246]
* 135510970: integrin alpha-6-like [K06485]
* itga6a (135519538): (RefSeq) integrin alpha-6 isoform X1 [K06485]
* 135526576: integrin alpha-6-like [K06485]
* 135547223: integrin alpha-6-like isoform X1 [K06485]
* 135558953: integrin alpha-6-like isoform X1 [K06485]
* 135505208: integrin beta-4-like isoform X1 [K06525]
* 135523763: LOW QUALITY PROTEIN: integrin beta-4-like [K06525]
* 135513028: desmoglein-2-like protein [K07597]
* 135513088: desmoglein-2.1-like isoform X1 [K07597]
* 135558787: desmoglein-2-like protein [K07597]
* col17a1b (135511038): collagen type XVII alpha [K07603]
* 135520760: collagen type XVII alpha [K07603]
* 135537077: collagen type XVII alpha [K07603]
* 135503951: keratin, type I cytoskeletal 18-like [K07604]
* 135503952: keratin, type I cytoskeletal 18 [K07604]
* 135541426: keratin, type I cytoskeletal 18-like [K07604]
* 135555794: keratin, type I cytoskeletal 13-like [K07604]
* st14 (135522022): (RefSeq) suppressor of tumorigenicity 14 protein homolog isoform X1 [K08670; EC 3.4.21.109]
* st14b (135544236): (RefSeq) ST14 transmembrane serine protease matriptase b [K08670; EC 3.4.21.109]
* st14a (135545128): (RefSeq) ST14 transmembrane serine protease matriptase a [K08670; EC 3.4.21.109]
* 135507532: bifunctional epoxide hydrolase 2-like [K08726; EC 3.3.2.10, 3.1.3.76]
* 135525507: bifunctional epoxide hydrolase 2-like [K08726; EC 3.3.2.10, 3.1.3.76]
* 135517614: long-chain fatty acid transport protein 4-like [K08745; EC 6.2.1.-]
* 135555801: junction plakoglobin-like isoform X1 [K10056]
* 135512577: very long chain fatty acid elongase 1-like [K10247; EC 2.3.1.199]
* 135513313: very long chain fatty acid elongase 1-like [K10247; EC 2.3.1.199]
* elovl1b (135524726): (RefSeq) elongation of very long chain fatty acids protein 1b [K10247; EC 2.3.1.199]
* 135558764: very long chain fatty acid elongase 1-like [K10247; EC 2.3.1.199]
* 135505874: very long chain fatty acid elongase 4-like [K10249; EC 2.3.1.199]
* elovl8a (135508057): (RefSeq) ELOVL fatty acid elongase 8a [K10249; EC 2.3.1.199]
* elovl8b (135512565): (RefSeq) ELOVL fatty acid elongase 8b [K10249; EC 2.3.1.199]
* elovl4a (135520973): (RefSeq) elongation of very long chain fatty acids protein 4a [K10249; EC 2.3.1.199]
* 135524736: very long chain fatty acid elongase 4-like [K10249; EC 2.3.1.199]
* 135557687: very long chain fatty acid elongase 4-like [K10249; EC 2.3.1.199]
* dst (135512150): dystonin [K10382]
* 135523470: dystonin [K10382]
* 135554338: envoplakin-like [K10383]
* 135538320: periplakin [K10386]
* 135540330: plakophilin-1-like [K10387]
* 135547069: serine/threonine-protein phosphatase 2A regulatory subunit B'' subunit beta-like isoform X1 [K11583]
* 135505687: serine/threonine-protein phosphatase 2A 56 kDa regulatory subunit gamma isoform-like isoform X1 [K11584]
* 135512402: serine/threonine-protein phosphatase 2A 56 kDa regulatory subunit delta isoform-like [K11584]
* 135525794: serine/threonine-protein phosphatase 2A 56 kDa regulatory subunit epsilon isoform isoform X1 [K11584]
* 135526107: serine/threonine-protein phosphatase 2A 56 kDa regulatory subunit gamma isoform-like isoform X1 [K11584]
* 135515748: plakophilin 2 [K12642]
* abhd5a (135520842): (RefSeq) 1-acylglycerol-3-phosphate O-acyltransferase ABHD5 isoform X1 [K13699; EC 2.3.1.51]
* 135533045: 1-acylglycerol-3-phosphate O-acyltransferase ABHD5-like isoform X1 [K13699; EC 2.3.1.51]
* 135533077: 1-acylglycerol-3-phosphate O-acyltransferase ABHD5-like isoform X1 [K13699; EC 2.3.1.51]
* 135549006: 1-acylglycerol-3-phosphate O-acyltransferase ABHD5-like [K13699; EC 2.3.1.51]
* 135551987: 1-acylglycerol-3-phosphate O-acyltransferase ABHD5-like isoform X1 [K13699; EC 2.3.1.51]
* 135539946: collagen alpha-1(VII) chain-like isoform X1 [K16628]
* gba2 (135510472): (RefSeq) non-lysosomal glucosylceramidase isoform X1 [K17108; EC 3.2.1.45]
* 135521336: protein S100-A1-like [K17274]
* 135521791: protein S100-A1-like [K17274]
* 135557747: hydroperoxide isomerase ALOXE3-like [K18684; EC 4.2.1.152, 5.4.4.7]
* 135557749: hydroperoxide isomerase ALOXE3-like [K18684; EC 4.2.1.152, 5.4.4.7]
* 135521772: protein S100-A16-like [K23768]
* 135537172: ceramide synthase 2-like [K24622; EC 2.3.1.297, 2.3.1.298]
* cers3a (135555462): (RefSeq) LOW QUALITY PROTEIN: ceramide synthase 2 [K24622; EC 2.3.1.297, 2.3.1.298]
* 135542206: kazrin [K28344]
